Acetyl-CoA biosynthesis in Paraburkholderia ginsengisoli

Class: Metabolic intermediate biosynthesis. Proteins placed by automatic annotation (unreviewed entries).

Sub-pathway: acetyl-CoA from acetate
Step 1 of 2: acetate kinase (EC 2.7.2.1). Genes: ackA (I6I06_22930, A0A7T4TAD7), ackA (I6I06_26055, A0A7T4TAS0)
  acetate + ATP = acetyl phosphate + ADP [RHEA:11352]
